Organism: Setaria italica. Proteins placed by automatic annotation (unreviewed entries).

Sub-pathway: L-glutamate 5-semialdehyde from L-glutamate
Step 2 of 2: glutamate-5-semialdehyde dehydrogenase (EC 1.2.1.41); glutamate 5-kinase (EC 2.7.2.11). Genes: SETIT_000348mg (K3XEN1), SETIT_021235mg (K3Z3W7)
  L-glutamate 5-semialdehyde + phosphate + NADP(+) = L-glutamyl 5-phosphate + NADPH + H(+) [RHEA:19541]
  L-glutamate + ATP = L-glutamyl 5-phosphate + ADP [RHEA:14877]

Sub-pathway: L-glutamate 5-semialdehyde from L-ornithine
Step 1 of 1: ornithine aminotransferase (EC 2.6.1.13). Genes: LOC101786037 (K4A9B8)
  a 2-oxocarboxylate + L-ornithine = L-glutamate 5-semialdehyde + an L-alpha-amino acid [RHEA:13877]

Sub-pathway: L-proline from L-glutamate 5-semialdehyde
Step 1 of 1: pyrroline-5-carboxylate reductase (EC 1.5.1.2). Genes: LOC101764215 (K3XKD4)
  L-proline + NADP(+) = (S)-1-pyrroline-5-carboxylate + NADPH + 2 H(+) [RHEA:14109]
Step 1 of 1: pyrroline-5-carboxylate reductase (EC 1.5.1.2). Genes: LOC101764215 (K3XKR4)
  L-proline + NADP(+) = (S)-1-pyrroline-5-carboxylate + NADPH + 2 H(+) [RHEA:14109]
  L-proline + NAD(+) = (S)-1-pyrroline-5-carboxylate + NADH + 2 H(+) [RHEA:14105]

Not placed at a step:
Other members. Genes: P5CR (A0A3G2YVN5)

Pathway: L-proline biosynthesis (amino-acid biosynthesis) in Setaria italica.
